Organism: Actinopolyspora lacussalsi subsp. righensis. Proteins placed by automatic annotation (unreviewed entries).

Other members. Genes: SAMN04487904_102391 (A0A1I6YC76)

Pathway: protein glycosylation (protein modification) in Actinopolyspora lacussalsi subsp. righensis.
